Alanine, aspartate and glutamate metabolism in Brugia malayi
Subsystem of Path2Models BMID000000141115, a genome-scale metabolic model of Brugia malayi. It holds 18 reactions and 12 genes.
The model assigns no subsystems; reactions are grouped by the KEGG pathway of their KEGG reaction, so a group may be only a fragment of its pathway. Arrows are two-way because the pipeline did not curate directions.

reaction | equation | compartment | EC | gene rule | PMID
N6-(1,2-dicarboxyethyl)AMP AMP-lyase (fumarate-forming) | AMP + fumarate(2-) <=> N(6)-(1,2-dicarboxylatoethyl)-AMP(4-) | intracellular | 4.3.2.2 | Bma-adsl-1 | -
IMP:L-aspartate ligase (GDP-forming) | H(+) + IMP(2-) + L-aspartate(1-) + GTP <=> 2 H(+) + GDP(2-) + N(6)-(1,2-dicarboxylatoethyl)-AMP(4-) + phosphate | intracellular | 6.3.4.4 | Bma-adss-1 | -
L-Glutamate:ammonia ligase (ADP-forming) | H(+) + L-glutamine zwitterion + ADP + phosphate <=> NH4(+) + ATP + L-glutamate | intracellular | 6.3.1.2 | Bm13752 or Bma-glna-1 | -
L-Aspartate:2-oxoglutarate aminotransferase | oxaloacetate + L-glutamate <=> 2-oxoglutarate + L-aspartate(1-) | intracellular | 2.6.1.1 | Bma-got-1.2 | -
L-Glutamate:NADP+ oxidoreductase (transaminating) | H(+) + 2-oxoglutarate + L-glutamine zwitterion + NADPH <=> NADP(+) + 2 L-glutamate | intracellular | 1.4.1.13 | Bm6227 or Bma-gdh-1 | -
L-glutamate:NAD+ oxidoreductase (transaminating) | H(+) + NADH(2-) + 2-oxoglutarate + L-glutamine zwitterion <=> NAD(+) + 2 L-glutamate | intracellular | 1.4.1.14 | Bm6227 or Bma-gdh-1 | -
L-glutamate:NAD+ oxidoreductase (deaminating) | H2O + NAD(+) + L-glutamate <=> H(+) + NADH(2-) + NH4(+) + 2-oxoglutarate | intracellular | 1.4.1.2, 1.4.1.3, 1.4.1.4 | Bma-gdh-1 or Bm6227 | -
L-Glutamate:NADP+ oxidoreductase (deaminating) | H2O + NADP(+) + L-glutamate <=> H(+) + NH4(+) + 2-oxoglutarate + NADPH | intracellular | 1.4.1.13, 1.4.1.2, 1.4.1.3, 1.4.1.4 | Bma-gdh-1 or Bm6227 | -
4-aminobutanoate:2-oxoglutarate aminotransferase | 4-oxobutanoate + L-glutamate <=> 4-aminobutanoate + 2-oxoglutarate | intracellular | 2.6.1.19 | Bma-gta-1 | -
L-glutamate 1-carboxy-lyase (4-aminobutanoate-forming) | H(+) + L-glutamate <=> CO(2) + 4-aminobutanoate | intracellular | 4.1.1.15, 4.1.1.19 | Bma-unc-25 | -
4-aminobutyrate transaminase (pyruvate dependent) | 4-oxobutanoate + L-alanine zwitterion <=> 4-aminobutanoate + pyruvate | intracellular | 2.6.1.-, 2.6.1.96 | Bma-gta-1 | -
L-Alanine:2-oxoglutarate aminotransferase | pyruvate + L-glutamate <=> 2-oxoglutarate + L-alanine zwitterion | intracellular | 2.6.1.2 | Bma-got-1.2 | -
L-Glutamine amidohydrolase | H2O + L-glutamine zwitterion <=> NH4(+) + L-glutamate | intracellular | 1.4.1.13, 1.4.7.1, 3.5.1.2, 3.5.1.38, 4.3.3.6, 6.3.5.4, 6.3.5.5 | Bma-glna-1 or Bm13752 | -
(S)-1-pyrroline-5-carboxylate:NAD+ oxidoreductase | 2 H2O + (S)-1-pyrroline-5-carboxylate + NAD(+) <=> H(+) + NADH(2-) + L-glutamate | intracellular | 1.5.1.-, 1.5.1.12 | Bma-alh-6 | -
(S)-1-pyrroline-5-carboxylate:NADP+ oxidoreductase | 2 H2O + (S)-1-pyrroline-5-carboxylate + NADP(+) <=> H(+) + NADPH + L-glutamate | intracellular | 1.5.1.12 | Bma-alh-6 | -
L-glutamine:D-fructose-6-phosphate isomerase (deaminating) | L-glutamine zwitterion + beta-D-fructofuranose 6-phosphate(2-) <=> 2-ammonio-2-deoxy-D-glucopyranose 6-phosphate(1-) + L-glutamate | intracellular | 2.6.1.16 | Bm13825 | -
Succinate-semialdehyde:NAD+ oxidoreductase | 2 H(+) + NADH(2-) + succinate(2-) <=> 4-oxobutanoate + H2O + NAD(+) | intracellular | 1.2.1.16, 1.2.1.24 | Bma-alh-7 | -
Succinate-semialdehyde:NADP+ oxidoreductase | 2 H(+) + succinate(2-) + NADPH <=> 4-oxobutanoate + H2O + NADP(+) | intracellular | 1.2.1.16, 1.2.1.79 | Bma-alh-7 | -

Genes: Bma-adsl-1, Bma-adss-1, Bma-got-1.2, Bma-alh-7, Bm6227, Bma-gdh-1, Bma-gta-1, Bma-unc-25, Bm13752, Bma-glna-1, Bma-alh-6, Bm13825